Organism: Gemmata massiliana. Proteins placed by automatic annotation (unreviewed entries).

Sub-pathway: L-alanine and anthranilate from L-kynurenine
Step 1 of 1: kynureninase (EC 3.7.1.3). Genes: kynU (SOIL9_56670, A0A6P2CU14)
  3-hydroxy-L-kynurenine + H2O = 3-hydroxyanthranilate + L-alanine + H(+) [RHEA:25143]
  L-kynurenine + H2O = anthranilate + L-alanine + H(+) [RHEA:16813]

Pathway: L-kynurenine degradation (amino-acid degradation) in Gemmata massiliana.
